Organism: Ceratophyllum demersum
Source: MapMan bin assignment (PLAZA 5.0)

Genes assigned to this bin (2):
- CDE02G1897
- CDE06G2689

MapMan bin: Photosynthesis > photophosphorylation > Cytb6/f to PS-I electron carriers > cytochrome hemoprotein (Cytc6a)
Identifier: 1.1.3.2
Parent bin: Photosynthesis > photophosphorylation > Cytb6/f to PS-I electron carriers
